Nucleotide Salvage Pathway in Enterococcus columbae DSM 7374 ATCC 51263
Subsystem of EMBL GEMs Enterococcus columbae DSM 7374 ATCC 51263, a genome-scale metabolic model of Enterococcus columbae DSM 7374 ATCC 51263. It holds 70 reactions and 37 genes.
The model file names no subsystems; reactions are grouped by the subsystem or pathway that their identifiers have in BiGG, VMH, KEGG or MetaCyc, so a group may be only a fragment of its pathway.

1. Adenylate kinase, EC 2.7.4.3
   AMP + ATP <=> 2 ADP  (cytosol)
   Genes: WP_016184184.1

2. ATP amine hydrolysis (spontaneous), EC 3.5.4.18
   ATP + H+ + H2O => ITP + Ammonium  (cytosol)
   Genes: none (spontaneous)

3. Nucleoside-triphosphatase (ITP), EC 3.6.1.5
   H2O + ITP => H+ + IDP + Phosphate  (cytosol)
   Genes: WP_016184366.1

4. Nucleoside triphosphate pyrophosphorylase (itp), EC 3.6.1.8
   H2O + ITP => H+ + IMP + Diphosphate  (cytosol)
   Genes: WP_016182674.1

5. 5'-nucleotidase (IMP), EC 3.1.3.5
   H2O + IMP => Inosine + Phosphate  (cytosol)
   Genes: WP_016183227.1

6. Purine-nucleoside phosphorylase (Inosine), EC 2.4.2.15
   Inosine + Phosphate <=> Hypoxanthine + Alpha-D-Ribose 1-phosphate  (cytosol)
   Genes: WP_016184239.1 or WP_016184240.1

7. Hypoxanthine phosphoribosyltransferase (Hypoxanthine), EC 2.4.2.8
   Hypoxanthine + 5-Phospho-alpha-D-ribose 1-diphosphate => IMP + Diphosphate  (cytosol)
   Genes: WP_016183967.1

8. Purine-nucleoside phosphorylase (Deoxyinosine), EC 2.4.2.4
   Deoxyinosine + Phosphate <=> 2-Deoxy-D-ribose 1-phosphate + Hypoxanthine  (cytosol)
   Genes: WP_016184239.1 or WP_016184240.1

9. Deoxyuridine phosphorylase, EC 2.4.2.4
   Deoxyuridine + Phosphate <=> 2-Deoxy-D-ribose 1-phosphate + Uracil  (cytosol)
   Genes: WP_016184239.1 or WP_016184248.1

10. Purine-nucleoside phosphorylase (Deoxyadenosine), EC 2.4.2.1
   Deoxyadenosine + Phosphate <=> 2-Deoxy-D-ribose 1-phosphate + Adenine  (cytosol)
   Genes: WP_016184239.1 or WP_016184240.1

11. Purine-nucleoside phosphorylase (Deoxyguanosine), EC 2.4.2.4
   Deoxyguanosine + Phosphate <=> 2-Deoxy-D-ribose 1-phosphate + Guanine  (cytosol)
   Genes: WP_016184239.1 or WP_016184240.1

12. Thymidine phosphorylase, EC 2.4.2.4
   Phosphate + Thymidine <=> 2-Deoxy-D-ribose 1-phosphate + Thymine  (cytosol)
   Genes: WP_016184248.1

13. Guanine phosphoribosyltransferase, EC 2.4.2.8
   Guanine + 5-Phospho-alpha-D-ribose 1-diphosphate => GMP + Diphosphate  (cytosol)
   Genes: WP_016182688.1 or WP_016183967.1

14. Guanylate kinase (GMP:ATP), EC 2.7.4.8
   ATP + GMP <=> ADP + GDP  (cytosol)
   Genes: WP_016184064.1

15. 5'-nucleotidase (GMP), EC 3.1.3.5
   GMP + H2O => Guanosine + Phosphate  (cytosol)
   Genes: WP_016183227.1

16. Purine-nucleoside phosphorylase (Guanosine), EC 2.4.2.15
   Guanosine + Phosphate <=> Guanine + Alpha-D-Ribose 1-phosphate  (cytosol)
   Genes: WP_016184239.1 or WP_016184240.1

17. Purine-nucleoside phosphorylase (Adenosine), EC 2.4.2.1
   Adenosine + Phosphate <=> Adenine + Alpha-D-Ribose 1-phosphate  (cytosol)
   Genes: WP_016184239.1 or WP_016184240.1

18. Adenine phosphoribosyltransferase, EC 2.4.2.8
   Adenine + 5-Phospho-alpha-D-ribose 1-diphosphate => AMP + Diphosphate  (cytosol)
   Genes: WP_016182688.1 or WP_016184071.1

19. Purine-nucleoside phosphorylase (Xanthosine), EC 2.4.2.1
   Phosphate + Xanthosine <=> Alpha-D-Ribose 1-phosphate + Xanthine  (cytosol)
   Genes: WP_016184239.1 or WP_016184240.1

20. Pyrimidine-nucleoside phosphorylase (uracil), EC 2.4.2.3
   Phosphate + Uridine <=> Alpha-D-Ribose 1-phosphate + Uracil  (cytosol)
   Genes: WP_016184248.1

21. Uracil phosphoribosyltransferase, EC 2.4.2.9
   5-Phospho-alpha-D-ribose 1-diphosphate + Uracil => Diphosphate + UMP  (cytosol)
   Genes: WP_016182719.1 or WP_016184399.1

22. 5'-nucleotidase (UMP), EC 3.1.3.5
   H2O + UMP => Phosphate + Uridine  (cytosol)
   Genes: WP_016183227.1 or WP_016183607.1 or WP_016184293.1

23. Uridine kinase  ATPUridine, EC 2.7.1.48
   ATP + Uridine => ADP + H+ + UMP  (cytosol)
   Genes: WP_016183606.1

24. UMP kinase, EC 2.7.4.4
   ATP + UMP <=> ADP + UDP  (cytosol)
   Genes: WP_016183063.1 or WP_016183126.1

25. Uridine kinase (GTP:Uridine), EC 2.7.1.48
   GTP + Uridine => GDP + H+ + UMP  (cytosol)
   Genes: WP_016183606.1

26. Xanthine phosphoribosyltransferase, EC 2.4.2.8
   5-Phospho-alpha-D-ribose 1-diphosphate + Xanthine => Diphosphate + Xanthosine 5'-phosphate  (cytosol)
   Genes: WP_018451618.1

27. 5'-nucleotidase (XMP), EC 3.1.3.5
   H2O + Xanthosine 5'-phosphate => Phosphate + Xanthosine  (cytosol)
   Genes: WP_016183227.1

28. Cytosine deaminase, EC 3.5.4.1
   Cytosine + H+ + H2O => Ammonium + Uracil  (cytosol)
   Genes: WP_016184235.1 or WP_016184236.1

29. Cytidylate kinase (CMP), EC 2.7.4.25
   ATP + CMP <=> ADP + CDP  (cytosol)
   Genes: WP_016183126.1

30. Ribonucleoside-diphosphate reductase (CDP), EC 1.17.4.1
   CDP + Reduced thioredoxin => DCDP + H2O + Oxidized thioredoxin  (cytosol)
   Genes: WP_016182295.1 or (WP_016182208.1 and WP_016182209.1)

31. Cytidylate kinase (dCMP), EC 2.7.4.25
   ATP + DCMP <=> ADP + DCDP  (cytosol)
   Genes: WP_016183126.1

32. Deoxyadenosine deaminase, EC 3.5.4.4
   Deoxyadenosine + H+ + H2O => Deoxyinosine + Ammonium  (cytosol)
   Genes: WP_016184268.1

33. Deoxyadenylate kinase, EC 2.7.4.3
   ATP + DAMP <=> ADP + DADP  (cytosol)
   Genes: WP_016183114.1 or WP_016184184.1

34. Deoxycytidine deaminase, EC 3.5.4.5
   Deoxycytidine + H+ + H2O => Deoxyuridine + Ammonium  (cytosol)
   Genes: WP_016184246.1

35. Deoxyuridine kinase (ATP:Deoxyuridine), EC 2.7.1.21
   ATP + Deoxyuridine => ADP + DUMP + H+  (cytosol)
   Genes: WP_016184408.1

36. 5'-nucleotidase (dUMP), EC 3.1.3.89
   DUMP + H2O => Deoxyuridine + Phosphate  (cytosol)
   Genes: WP_016183607.1 or WP_016184293.1

37. Thymidylate synthase, EC 2.1.1.45
   DUMP + 5,10-Methylenetetrahydrofolate => 7,8-Dihydrofolate + DTMP  (cytosol)
   Genes: WP_016182436.1

38. DTMP kinase, EC 2.7.4.9
   ATP + DTMP <=> ADP + DTDP  (cytosol)
   Genes: WP_016183361.1

39. Nucleoside-diphosphate kinase (ATP:dTDP), EC 2.7.4.6
   ATP + DTDP <=> ADP + DTTP  (cytosol)

40. 5'-nucleotidase (dTMP), EC 3.1.3.89
   DTMP + H2O => Phosphate + Thymidine  (cytosol)
   Genes: WP_016183607.1 or WP_016184293.1

41. Thymidine kinase (ATP:thymidine), EC 2.7.1.21
   ATP + Thymidine => ADP + DTMP + H+  (cytosol)
   Genes: WP_016184408.1

42. Uridylate kinase (dUMP), EC 2.7.4.9
   ATP + DUMP <=> ADP + DUDP  (cytosol)
   Genes: WP_016183063.1 or WP_016183126.1 or WP_016183361.1

43. Deoxyguanylate kinase (dGMP:ATP), EC 2.7.4.8
   ATP + DGMP <=> ADP + DGDP  (cytosol)
   Genes: WP_016184064.1

44. Nucleoside-diphosphate kinase (ATP:dGDP), EC 2.7.4.6
   ATP + DGDP <=> ADP + DGTP  (cytosol)

45. GTP amine hydrolysis (spontaneous)
   GTP + H+ + H2O => Ammonium + XTP  (cytosol)
   Genes: none (spontaneous)

46. Nucleoside triphosphate pyrophosphorylase (xtp), EC 3.6.1.66
   H2O + XTP => H+ + Diphosphate + Xanthosine 5'-phosphate  (cytosol)
   Genes: WP_016182674.1

47. Nicotinate-nucleotide adenylyltransferase, EC 2.7.7.18
   ATP + H+ + Nicotinate D-ribonucleotide <=> Deamino-NAD+ + Diphosphate  (cytosol)
   Genes: WP_016183019.1

48. 5'-nucleotidase (UMP), EC 3.1.3.5
   H2O + UMP => Phosphate + Uridine  (periplasm)
   Genes: WP_016183427.1

49. 5'-nucleotidase (CMP), EC 3.1.3.91
   CMP + H2O => Cytidine + Phosphate  (cytosol)
   Genes: WP_016183227.1

50. Cytidine deaminase, EC 3.5.4.5
   Cytidine + H+ + H2O => Ammonium + Uridine  (cytosol)
   Genes: WP_016184246.1

51. ATP:cytidine 5'-phosphotransferase, EC 2.7.1.48
   ATP + Cytidine => ADP + CMP + H+  (cytosol)
   Genes: WP_016183606.1

52. Cytidine kinase (GTP), EC 2.7.1.48
   Cytidine + GTP => CMP + GDP + H+  (cytosol)
   Genes: WP_016183606.1

53. 5'-nucleotidase (AMP), EC 3.1.3.5
   AMP + H2O => Adenosine + Phosphate  (cytosol)
   Genes: WP_016183227.1

54. Adenosine deaminase, EC 3.5.4.4
   Adenosine + H+ + H2O => Inosine + Ammonium  (cytosol)
   Genes: WP_016184268.1

55. Adenosine kinase, EC 2.7.1.74
   Adenosine + ATP => ADP + AMP + H+  (cytosol)
   Genes: WP_016183164.1

56. Nucleoside-triphosphatase (GTP), EC 3.6.5.6
   GTP + H2O => GDP + H+ + Phosphate  (cytosol)
   Genes: WP_016184366.1

57. Nucleoside-triphosphatase (CTP), EC 3.6.1.5
   CTP + H2O => CDP + H+ + Phosphate  (cytosol)
   Genes: WP_016184366.1

58. Nucleoside triphosphate pyrophosphorylase (gtp), EC 3.6.1.8
   GTP + H2O => GMP + H+ + Diphosphate  (cytosol)
   Genes: WP_016182298.1

59. Nucleoside triphosphate pyrophosphorylase (ctp), EC 3.6.1.8
   CTP + H2O => CMP + H+ + Diphosphate  (cytosol)
   Genes: WP_016182298.1

60. Pyruvate kinase(2), EC 2.7.1.40
   H+ + Phosphoenolpyruvate + UDP => Pyruvate + UTP  (cytosol)

61. Ribonucleoside triphosphate reductase  UTP, EC 1.17.4.2
   Reduced thioredoxin + UTP => DUTP + H2O + Oxidized thioredoxin  (cytosol)
   Genes: WP_016183349.1 or WP_016183939.1

62. DUTP diphosphatase, EC 3.6.1.23
   DUTP + H2O => DUMP + H+ + Diphosphate  (cytosol)
   Genes: WP_016184103.1

63. Pyruvate kinase(3), EC 2.7.1.40
   GDP + H+ + Phosphoenolpyruvate => GTP + Pyruvate  (cytosol)

64. Ribonucleoside-diphosphate reductase (ADP), EC 1.17.4.1
   ADP + Reduced thioredoxin => DADP + H2O + Oxidized thioredoxin  (cytosol)
   Genes: WP_016182295.1

65. Ribonucleoside-diphosphate reductase (GDP), EC 1.17.4.1
   GDP + Reduced thioredoxin => DGDP + H2O + Oxidized thioredoxin  (cytosol)
   Genes: WP_016182295.1 or (WP_016182208.1 and WP_016182209.1)

66. Ribonucleoside-diphosphate reductase (UDP), EC 1.17.4.1
   Reduced thioredoxin + UDP => DUDP + H2O + Oxidized thioredoxin  (cytosol)
   Genes: WP_016182295.1

67. Ribonucleoside triphosphate reductase  ATP, EC 1.17.4.2
   ATP + Reduced thioredoxin => DATP + H2O + Oxidized thioredoxin  (cytosol)
   Genes: WP_016183349.1 or WP_016183939.1

68. Ribonucleoside triphosphate reductase  GTP, EC 1.17.4.2
   GTP + Reduced thioredoxin => DGTP + H2O + Oxidized thioredoxin  (cytosol)
   Genes: WP_016183349.1 or WP_016183939.1

69. Ribonucleoside triphosphate reductase  CTP, EC 1.17.4.2
   CTP + Reduced thioredoxin => DCTP + H2O + Oxidized thioredoxin  (cytosol)
   Genes: WP_016183349.1 or WP_016183939.1

70. Nucleoside triphosphate pyrophosphorylase (dctp), EC 3.6.1.65
   DCTP + H2O => DCMP + H+ + Diphosphate  (cytosol)
   Genes: WP_016182298.1

Genes: WP_016184268.1, WP_016184184.1, WP_016183164.1, WP_016182688.1, WP_016184071.1, WP_016184235.1, WP_016184236.1, WP_016184246.1, WP_016183606.1, WP_016183126.1, WP_016183114.1, WP_016184064.1, WP_016183361.1, WP_016184408.1, WP_016184239.1, WP_016184248.1, WP_016184103.1, WP_016183967.1, WP_016183019.1, WP_016183607.1, WP_016184293.1, WP_016183227.1, WP_016183427.1, WP_016184366.1, WP_016182674.1, WP_016182298.1, WP_016184240.1, WP_016182295.1, WP_016182208.1, WP_016182209.1, WP_016183349.1, WP_016183939.1, WP_016182436.1, WP_016183063.1, WP_016182719.1, WP_016184399.1, WP_018451618.1